Hypericibacter-adhaerens (paromita98/RECONSTRUCTION-OF-GENOME-SCALE-METABOLIC-MODEL): PWY-8328
Organism: Hypericibacter adhaerens
3 reactions and 3 genes.

reaction | equation | compartment | EC | gene rule | PMID
Acetate:CoA ligase (AMP-forming) | ATP + CoA + Acetate -> PPi + H+ + AMP + Acetyl-CoA | cytosol | 6.2.1.1 | NZ_CP042582_1_4419776_4417920 or NZ_CP042582_1_5473348_5471387 or NZ_CP042582_1_5735151_5733220 | -
ATP:acetate adenylyltransferase | ATP + Acetate -> PPi + Acetyl adenylate | cytosol | 6.2.1.1 | NZ_CP042582_1_4419776_4417920 or NZ_CP042582_1_5473348_5471387 or NZ_CP042582_1_5735151_5733220 | -
acetyl adenylate:CoA acetyltransferase | CoA + Acetyl adenylate -> H+ + AMP + Acetyl-CoA | cytosol | 6.2.1.1 | NZ_CP042582_1_4419776_4417920 or NZ_CP042582_1_5473348_5471387 or NZ_CP042582_1_5735151_5733220 | -